Organism: Juglans regia
Source: PlantRegMap
Method: promoter scan with the factor's binding motif, no further support

Genes with the motif in their promoter (202):
WALNUT_00000221, WALNUT_00000365, WALNUT_00000485, WALNUT_00000486, WALNUT_00000554, WALNUT_00000683, WALNUT_00000772, WALNUT_00001339, WALNUT_00001591, WALNUT_00001592, WALNUT_00002406, WALNUT_00002486, WALNUT_00002592, WALNUT_00002672, WALNUT_00002779, WALNUT_00002903, WALNUT_00002990, WALNUT_00003057, WALNUT_00003179, WALNUT_00003505, WALNUT_00003510, WALNUT_00003651, WALNUT_00003712, WALNUT_00003843, WALNUT_00003900,
WALNUT_00004104, WALNUT_00004175, WALNUT_00004242, WALNUT_00004420, WALNUT_00004814, WALNUT_00005179, WALNUT_00005189, WALNUT_00005218, WALNUT_00005336, WALNUT_00005463, WALNUT_00006362, WALNUT_00006482, WALNUT_00006538, WALNUT_00006581, WALNUT_00006635, WALNUT_00006645, WALNUT_00006921, WALNUT_00007203, WALNUT_00007427, WALNUT_00007688, WALNUT_00007734, WALNUT_00007840, WALNUT_00008018, WALNUT_00008082, WALNUT_00008146,
WALNUT_00008149, WALNUT_00008402, WALNUT_00008430, WALNUT_00008482, WALNUT_00008493, WALNUT_00008801, WALNUT_00008948, WALNUT_00008997, WALNUT_00009161, WALNUT_00009397, WALNUT_00009510, WALNUT_00009624, WALNUT_00009681, WALNUT_00010146, WALNUT_00010186, WALNUT_00010219, WALNUT_00010535, WALNUT_00010802, WALNUT_00010997, WALNUT_00011020, WALNUT_00011082, WALNUT_00011143, WALNUT_00011281, WALNUT_00011317, WALNUT_00011373,
WALNUT_00011463, WALNUT_00011545, WALNUT_00011576, WALNUT_00011659, WALNUT_00012373, WALNUT_00012424, WALNUT_00012698, WALNUT_00012740, WALNUT_00012970, WALNUT_00013070, WALNUT_00013129, WALNUT_00013230, WALNUT_00013721, WALNUT_00013769, WALNUT_00013866, WALNUT_00013880, WALNUT_00013967, WALNUT_00014029, WALNUT_00014195, WALNUT_00014285, WALNUT_00014465, WALNUT_00014716, WALNUT_00014912, WALNUT_00015126, WALNUT_00015156,
WALNUT_00015736, WALNUT_00015964, WALNUT_00016021, WALNUT_00016207, WALNUT_00016502, WALNUT_00016528, WALNUT_00016638, WALNUT_00016643, WALNUT_00016647, WALNUT_00016700, WALNUT_00017071, WALNUT_00017293, WALNUT_00017359, WALNUT_00017680, WALNUT_00017814, WALNUT_00017824, WALNUT_00018103, WALNUT_00018333, WALNUT_00018418, WALNUT_00018420, WALNUT_00018485, WALNUT_00018529, WALNUT_00018646, WALNUT_00018746, WALNUT_00018771,
WALNUT_00018776, WALNUT_00018885, WALNUT_00018976, WALNUT_00019031, WALNUT_00019140, WALNUT_00019191, WALNUT_00019271, WALNUT_00019873, WALNUT_00019967, WALNUT_00020117, WALNUT_00020349, WALNUT_00020530, WALNUT_00020692, WALNUT_00020722, WALNUT_00020757, WALNUT_00020917, WALNUT_00020930, WALNUT_00021368, WALNUT_00021415, WALNUT_00021539, WALNUT_00021706, WALNUT_00021743, WALNUT_00022087, WALNUT_00022212, WALNUT_00022226,
WALNUT_00022267, WALNUT_00022426, WALNUT_00022428, WALNUT_00022438, WALNUT_00022523, WALNUT_00022749, WALNUT_00022806, WALNUT_00022915, WALNUT_00023107, WALNUT_00023216, WALNUT_00023259, WALNUT_00023438, WALNUT_00023600, WALNUT_00023738, WALNUT_00023748, WALNUT_00023854, WALNUT_00024131, WALNUT_00024143, WALNUT_00024483, WALNUT_00024530, WALNUT_00024918, WALNUT_00025087, WALNUT_00025254, WALNUT_00025471, WALNUT_00025514,
WALNUT_00025741, WALNUT_00025891, WALNUT_00025988, WALNUT_00026286, WALNUT_00026436, WALNUT_00026664, WALNUT_00027160, WALNUT_00027181, WALNUT_00027188, WALNUT_00027743, WALNUT_00027825, WALNUT_00028228, WALNUT_00028353, WALNUT_00028654, WALNUT_00028656, WALNUT_00028844, WALNUT_00028947, WALNUT_00029096, WALNUT_00029499, WALNUT_00029888, WALNUT_00029903, WALNUT_00029987, WALNUT_00030330, WALNUT_00030501, WALNUT_00031200,
WALNUT_00031672, WALNUT_00031881

Regulon: WALNUT_00016321 targets
